One subsystem of AGORA2 Neisseria macacae ATCC 33926, a genome-scale metabolic model of Neisseria macacae ATCC 33926, version 2.01: 10 reactions and 11 genes.
Reactions are grouped by the subsystem they have in other AGORA2 strains.

reaction | equation | compartment | EC | gene rule | PMID
4-hydroxy-tetrahydrodipicolinate synthase | L-Aspartate 4-semialdehyde + Pyruvate <-> 4-hydroxy-tetrahydrodipicolinate + Water + proton | cytoplasm | - | 997348.4.1190.peg | -
4-hydroxy-tetrahydrodipicolinate reductase | 4-hydroxy-tetrahydrodipicolinate + proton + Nicotinamide adenine dinucleotide - reduced <-> Water + Nicotinamide adenine dinucleotide + 2,3,4,5-Tetrahydrodipicolinate | cytoplasm | - | 997348.4.2688.peg | -
tetrahydrodipicolinate succinylase | Water + Succinyl-CoA + 2,3,4,5-Tetrahydrodipicolinate -> Coenzyme A + N-Succinyl-2-L-amino-6-oxoheptanedioate | cytoplasm | 2.3.1.117 | 997348.4.437.peg or 997348.4.438.peg | -
succinyldiaminopimelate transaminase | 2-Oxoglutarate + N-Succinyl-LL-2,6-diaminoheptanedioate <-> L-glutamate + N-Succinyl-2-L-amino-6-oxoheptanedioate | cytoplasm | 2.6.1.17 | 997348.4.1646_9.peg | -
Lysine biosynthesis AAA pathway 2/AcetylCoA to Lysine | N2-Acetyl-L-aminoadipyl-delta-phosphate + Nicotinamide adenine dinucleotide phosphate - reduced -> N2-Acetyl-L-aminoadipate semialdehyde + Nicotinamide adenine dinucleotide phosphate + hydrogenphosphate | cytoplasm | - | g.28897.CDS.876 | -
N-acetyl-L,L-diaminopimelate deacetylase | Water + N6-Acetyl-LL-2,6-diaminoheptanedioate <-> LL-2,6-Diaminoheptanedioate + Acetate | cytoplasm | 3.5.1.47 | 997348.4.2010_17.peg | -
diaminopimelate epimerase | LL-2,6-Diaminoheptanedioate <-> meso-2,6-Diaminoheptanedioate | cytoplasm | 5.1.1.7 | g.28897.CDS.2369 | -
diaminopimelate decarboxylase | meso-2,6-Diaminoheptanedioate + proton -> Carbon dioxide + L-lysine | cytoplasm | 4.1.1.20 | g.28897.CDS.2324 | -
dihydrodipicolinate reductase (NADPH) | 2,3-Dihydrodipicolinate + proton + Nicotinamide adenine dinucleotide phosphate - reduced -> Nicotinamide adenine dinucleotide phosphate + 2,3,4,5-Tetrahydrodipicolinate | cytoplasm | 1.3.1.26 | g.28897.CDS.2563 | -
succinyl-diaminopimelate desuccinylase | Water + N-Succinyl-LL-2,6-diaminoheptanedioate -> LL-2,6-Diaminoheptanedioate + Succinate | cytoplasm | 3.5.1.18 | 997348.4.676.peg | -

Subsystem: Lysine metabolism